Organism: Marinomonas mediterranea MMB-1. Proteins placed by automatic annotation (unreviewed entries).

Member: fructose-bisphosphatase (EC 3.1.3.11). Genes: fbp (Marme_3753, F2JWU6)
  beta-D-fructose 1,6-bisphosphate + H2O = beta-D-fructose 6-phosphate + phosphate [RHEA:11064]
Member: pyruvate, water dikinase (EC 2.7.9.2). Genes: Marme_3167 (F2K2Z6)
  pyruvate + ATP + H2O = phosphoenolpyruvate + AMP + phosphate + 2 H(+) [RHEA:11364]
Member: glucose-6-phosphate isomerase (EC 5.3.1.9). Genes: pgi (Marme_3611, F2JV66)
  alpha-D-glucose 6-phosphate = beta-D-fructose 6-phosphate [RHEA:11816]
Member: triose-phosphate isomerase (EC 5.3.1.1). Genes: Marme_1597 (F2JYZ6), tpiA (Marme_0975, F2K4F1)
  D-glyceraldehyde 3-phosphate = dihydroxyacetone phosphate [RHEA:18585]
Member: phosphoenolpyruvate carboxykinase (ATP) (EC 4.1.1.49). Genes: pckA (Marme_3304, F2K479)
  oxaloacetate + ATP = phosphoenolpyruvate + ADP + CO2 [RHEA:18617]

Pathway: gluconeogenesis (carbohydrate biosynthesis) in Marinomonas mediterranea MMB-1.
